EMBL GEMs Clostridium paradoxum JW YL 7 DSM 7308: Glutamate metabolism
Organism: Clostridium paradoxum JW YL 7 DSM 7308
4 reactions and 4 genes.
The model file names no subsystems; reactions are grouped by the subsystem or pathway that their identifiers have in BiGG, VMH, KEGG or MetaCyc, so a group may be only a fragment of its pathway.

reaction | equation | compartment | EC | gene rule | PMID
GLNS: Glutamine synthetase | ATP + L-Glutamate + Ammonium => ADP + L-Glutamine + H+ + Phosphate | cytosol | 6.3.1.2 | WP_066071603.1 | -
GLUN: Glutaminase | L-Glutamine + H2O => L-Glutamate + Ammonium | cytosol | 6.3.5.5 | WP_066068186.1 | -
GLUDxi: Glutamate dehydrogenase  NAD | L-Glutamate + H2O + NAD+ => 2-Oxoglutarate + H+ + NADH + Ammonium | cytosol | 1.4.1.4 | WP_066067661.1 | -
GLUDy: Glutamate dehydrogenase (NADP) | L-Glutamate + H2O + NADP+ <=> 2-Oxoglutarate + H+ + NADPH + Ammonium | cytosol | 1.4.1.4 | WP_066067661.1 or WP_066070954.1 | -

Genes: WP_066071603.1, WP_066067661.1, WP_066070954.1, WP_066068186.1